Pentose and glucuronate interconversion in Martinezella lusitana

Class: Carbohydrate metabolism. Proteins placed by automatic annotation (unreviewed entries).

Member: mannonate dehydratase (EC 4.2.1.8). Genes: uxuA (GA0061101_104239, A0A1C3V5A9), GA0061101_11270 (A0A1C3WIU5), GR212_04280 (A0A6L9U3M0), uxuA (GR212_24675, A0A6L9UFI2), uxuA (GGD46_002061, A0A7X0IQE9), GGD46_004072 (A0A7X0MF85)
  D-mannonate = 2-dehydro-3-deoxy-D-gluconate + H2O [RHEA:20097]
